A KEGG organism pathway
Organism: Mycobacterium liflandii (Prokaryotes > Bacteria > Actinomycetota > Mycobacterium)
Projected from a reference pathway through KEGG orthologs, so not all of it need apply to this organism.

Reaction sequence 1 (genes listed for only part of it):
Step 1: D-Glucose 1-phosphate => UDP-glucose. UTP + D-Glucose 1-phosphate <=> Diphosphate + UDP-glucose (R00289, EC 2.7.7.9). Catalysed by UTP--glucose-1-phosphate uridylyltransferase: galU (MULP_04737).
Step 2: UDP-glucose => Amylose. UDP-glucose + Amylose <=> UDP + Amylose (R00292, EC 2.4.1.11). Catalysed by glycogen synthase: MULP_01835.
Step 3: From the substrate of step 1: D-Glucose 1-phosphate => ADP-glucose. ATP + D-Glucose 1-phosphate <=> Diphosphate + ADP-glucose (R00948, EC 2.7.7.27). Catalysed by glucose-1-phosphate adenylyltransferase: glgC (MULP_04398).
Step 4: ADP-glucose => Amylose. Reaction R02421. No gene is listed for this step.
Step 5: Amylose <=> Starch (R02110, EC 2.4.1.18). Catalysed by 1,4-alpha-glucan branching enzyme: glgB (MULP_04238); 1,4-alpha-glucan branching enzyme: MULP_01836.

Reaction sequence 2 (genes listed for only part of it):
Step 1: D-Glucose 1-phosphate => ADP-glucose. Reaction R00948 (glgC), as in step 3 of reaction sequence 1.
Step 2: ADP-glucose => Amylose. Reaction R02421. No gene is listed for this step.
Step 3: Amylose => Starch. Reaction R02110 (glgB, MULP_01836), as in step 5 of reaction sequence 1.
Step 4: Starch => Maltodextrin. Starch + n H2O <=> (n+1) Maltodextrin (R11261, EC 3.2.1.68). Catalysed by isoamylase: treX (MULP_03243).
Step 5: Maltodextrin <=> 1-alpha-D-[(1->4)-alpha-D-Glucosyl](n-1)-alpha-D-glucopyranoside (R01824, EC 5.4.99.15). Catalysed by (1->4)-alpha-D-glucan 1-alpha-D-glucosylmutase: treY (MULP_03244).
Step 6: 1-alpha-D-[(1->4)-alpha-D-Glucosyl](n-1)-alpha-D-glucopyranoside => alpha,alpha-Trehalose. 1-alpha-D-[(1->4)-alpha-D-Glucosyl](n-1)-alpha-D-glucopyranoside + H2O <=> alpha,alpha-Trehalose + Maltodextrin (R11256, EC 3.2.1.141). Catalysed by maltooligosyltrehalose trehalohydrolase: treZ (MULP_03245).

Reaction sequence 3:
Step 1: Starch => D-Glucose 1-phosphate. Starch + Orthophosphate <=> Amylose + D-Glucose 1-phosphate (R02111, EC 2.4.1.1). Catalysed by glycogen phosphorylase: MULP_02293, glgP (MULP_04236); 4-alpha-glucanotransferase: malQ (MULP_02408).
Step 2: D-Glucose 1-phosphate <=> D-Glucose 6-phosphate (R08639, EC 5.4.2.2). Catalysed by phosphoglucomutase: pgmA (MULP_01726).

Further reactions:
- D-Glucose 1-phosphate => CDP-glucose. CTP + D-Glucose 1-phosphate <=> Diphosphate + CDP-glucose (R00956, EC 2.7.7.33). Catalysed by glucose-1-phosphate cytidylyltransferase: MULP_03286.
- D-Glucose => D-Glucose 6-phosphate. ATP + D-Glucose <=> ADP + D-Glucose 6-phosphate (R00299, EC 2.7.1.2). Catalysed by glucokinase: MULP_01106.
- alpha,alpha-Trehalose => D-Glucose. alpha,alpha-Trehalose + H2O <=> 2 D-Glucose (R00010, EC 3.2.1.28). Catalysed by alpha,alpha-trehalase: otsB1 (MULP_03356); alpha,alpha-trehalase: MULP_03972.
- D-Glucose 6-phosphate <=> D-Fructose 6-phosphate (R00771, EC 5.3.1.9). Catalysed by glucose-6-phosphate isomerase: pgi (MULP_04774).
- UDP-glucose + D-Glucose 6-phosphate => alpha,alpha'-Trehalose 6-phosphate. UDP-glucose + alpha-D-Glucose 6-phosphate <=> UDP + alpha,alpha'-Trehalose 6-phosphate (R02737, EC 2.4.1.15). Catalysed by trehalose 6-phosphate synthase: otsA (MULP_05226).
- alpha,alpha'-Trehalose 6-phosphate => alpha,alpha-Trehalose. alpha,alpha'-Trehalose 6-phosphate + H2O <=> alpha,alpha-Trehalose + Orthophosphate (R02778, EC 3.1.3.12). Catalysed by trehalose 6-phosphate phosphatase: otsB2 (MULP_01299).
- D-Glucose 1-phosphate + ADP-glucose => alpha-Maltose 1-phosphate. ADP-glucose + D-Glucose 1-phosphate <=> ADP + alpha-Maltose 1-phosphate (R11530, EC 2.4.1.342). Catalysed by alpha-maltose-1-phosphate synthase: MULP_04399.
- alpha-Maltose 1-phosphate => Amylose. alpha-Maltose 1-phosphate + Amylose(n) <=> Orthophosphate + Amylose(n+2) (R09994, EC 2.4.99.16). Catalysed by starch synthase (maltosyl-transferring): glgE (MULP_04237).
- Cellulose => Cellodextrin. Cellulose + H2O <=> Cellulose + Cellodextrin (R11307, EC 3.2.1.4). Catalysed by endoglucanase: celA (MULP_00090).
- Cellodextrin <=> Cellobiose (R11308, EC 3.2.1.4). Catalysed by endoglucanase: celA.
- Starch <=> Dextrin + Maltose (R02112, EC 3.2.1.1). Catalysed by maltose alpha-D-glucosyltransferase / alpha-amylase: treS (MULP_00302).
- Maltose <=> alpha,alpha-Trehalose (R01557, EC 5.4.99.16). Catalysed by maltose alpha-D-glucosyltransferase / alpha-amylase: treS.
- Maltose => D-Glucose + Amylose. Amylose + n D-Glucose <=> n Maltose (R05196, EC 2.4.1.25). Catalysed by 4-alpha-glucanotransferase: malQ.
- Maltose => alpha-Maltose 1-phosphate. ATP + Maltose <=> ADP + alpha-Maltose 1-phosphate (R09945, EC 2.7.1.175). Catalysed by maltokinase: MULP_00303.
- Maltodextrin => Maltose. Maltodextrin + H2O <=> Maltose (R11262, EC 3.2.1.1). Catalysed by maltose alpha-D-glucosyltransferase / alpha-amylase: treS.

This pathway is Starch and sucrose metabolism - Mycobacterium liflandii.
KEGG pathway mli00500
Class: Metabolism > Carbohydrate metabolism

Modules complete in this genome:
- Glycogen biosynthesis, glucose-1P => glycogen/starch (M00854)
